MapMan bin: Protein homeostasis > protein quality control > ER Quality Control (ERQC) machinery > calnexin/calreticulin chaperone system > CNX-CRT cycle > lectin chaperone (CNX)
Species: Phyllostachys edulis
Database: MapMan bin assignment (PLAZA 5.0)
Identifier: 19.1.1.1.1.1
Parent bin: Protein homeostasis > protein quality control > ER Quality Control (ERQC) machinery > calnexin/calreticulin chaperone system > CNX-CRT cycle

Genes assigned to this bin (3):
- PH02Gene08935
- PH02Gene08936
- PH02Gene29370
